Photosynthesis > photophosphorylation > chlororespiration > NADH dehydrogenase-like (NDH) complex > subcomplex B > component PnsB4/NDF6
Aegilops tauschii, MapMan bin assignment (PLAZA 5.0)

Identifier: 1.1.8.1.3.4
Parent bin: Photosynthesis > photophosphorylation > chlororespiration > NADH dehydrogenase-like (NDH) complex > subcomplex B

Genes assigned to this bin (1):
- AET6Gv20762000
